Organism: Deinococcus marmoris. Proteins placed by automatic annotation (unreviewed entries).

Sub-pathway: sn-glycerol 3-phosphate from glycerol
Step 1 of 1: glycerol kinase (EC 2.7.1.30). Genes: glpK (BOO71_0007909, A0A1U7NXP0)
  glycerol + ATP = sn-glycerol 3-phosphate + ADP + H(+) [RHEA:21644]

Pathway: glycerol degradation via glycerol kinase pathway (polyol metabolism) in Deinococcus marmoris.
